Wood-Ljungdahl Pathway in Eggerthella lenta HGA1
Subsystem of AGORA2 Eggerthella lenta HGA1, a genome-scale metabolic model of Eggerthella lenta HGA1, version 2.01. It holds 6 reactions.

reaction | equation | compartment | EC | gene rule | PMID
CODH_ACS: CODH/Acetyl-CoA synthase (Wood-Ljundahl) | Carbon dioxide + Coenzyme A + Reduced ferredoxin + Methylcorrinoid iron sulfur protein -> Acetyl-CoA + Corrinoid Iron sulfur protein + Oxidized ferredoxin + Water + proton | cytosol | 2.3.1.169 | - | -
METR: Methyltetrahydrofolate:corrinoid/iron-sulfur protein methyltransferase (MeTr) | 5-Methyltetrahydrofolate + Corrinoid Iron sulfur protein <-> Methylcorrinoid iron sulfur protein + 5,6,7,8-Tetrahydrofolate | cytosol | 2.1.1.258 | - | -
FDHfdx: Formate Dehydrogenase(Ferredoxin dependent) | Carbon dioxide + Reduced ferredoxin <-> Oxidized ferredoxin + Formate + proton | cytosol | - | - | -
HYDFDN2rfdx: Ferredoxin NADPH linked hydrogenase | Reduced ferredoxin + proton + Nicotinamide adenine dinucleotide phosphate - reduced <-> Oxidized ferredoxin + 2 Hydrogen + Nicotinamide adenine dinucleotide phosphate | cytosol | - | - | -
HYDFDNrfdx: Ferredoxin NADH linked hydrogenase | Reduced ferredoxin + proton + Nicotinamide adenine dinucleotide - reduced <-> Oxidized ferredoxin + 2 Hydrogen + Nicotinamide adenine dinucleotide | cytosol | - | - | -
MTHFRfdx: 5,10-methylenetetrahydrofolate reductase (Ferredoxin) Electron bifurcating | Oxidized ferredoxin + 3 proton + 5,10-Methylenetetrahydrofolate + 2 Nicotinamide adenine dinucleotide - reduced <-> 5-Methyltetrahydrofolate + Reduced ferredoxin + 2 Nicotinamide adenine dinucleotide | cytosol | 1.5.7.1 | - | -